Pathway: Cationic antimicrobial peptide (CAMP) resistance - Singulisphaera photorubra
KEGG pathway sing01503
Organism: Singulisphaera photorubra (Prokaryotes > Bacteria > Planctomycetota > Singulisphaera)
Projected from a reference pathway through KEGG orthologs, so not all of it need apply to this organism.
Only part of this genome's gene assignments is listed here.
Class: Human Diseases > Drug resistance: antimicrobial

Interactions and regulation (reference wiring, genes placed by orthology)
- Key: -> activation, -| inhibition, => induced expression, =| repressed expression, --- binding, -+- dissociation, ..> indirect effect, -/- lost interaction, ... state change.
- V5E97_31900 [acrA] --- V5E97_31895 [acrB]
- lpxA -> KDO2-lipid A

Genes
- lpxA (V5E97_15955): UDP-N-acetylglucosamine acyltransferase [K00677; EC 2.3.1.129]
- lpxA (V5E97_18645): UDP-N-acetylglucosamine acyltransferase [K00677; EC 2.3.1.129]
- lpxA (V5E97_26590): UDP-N-acetylglucosamine acyltransferase [K00677; EC 2.3.1.129]
- V5E97_31900: efflux RND transporter periplasmic adaptor subunit [K03585]
- V5E97_31895: efflux RND transporter permease subunit [K18138]
